S-adenosyl-L-methionine biosynthesis in Desulfuromusa kysingii

Class: Amino-acid biosynthesis. Proteins placed by automatic annotation (unreviewed entries).

Sub-pathway: S-adenosyl-L-methionine from L-methionine
Step 1 of 1: methionine adenosyltransferase (EC 2.5.1.6). Genes: metK (SAMN05660420_01599, A0A1H3ZNJ8)
  L-methionine + ATP + H2O = S-adenosyl-L-methionine + phosphate + diphosphate [RHEA:21080]
